L-proline degradation into L-glutamate in Gigaspora margarita

Class: Amino-acid degradation. Proteins placed by automatic annotation (unreviewed entries).

Sub-pathway: L-glutamate from L-proline
Step 2 of 2: L-glutamate gamma-semialdehyde dehydrogenase (EC 1.2.1.88). Genes: F8M41_003467 (A0A8H3XBB5)
  L-glutamate 5-semialdehyde + NAD(+) + H2O = L-glutamate + NADH + 2 H(+) [RHEA:30235]
